# Sulfur metabolism - Flavobacterium bizetiae
KEGG pathway fbi00920
Organism: Flavobacterium bizetiae (Prokaryotes > Bacteria > Bacteroidota > Flavobacterium)
Genes are placed on KEGG's reference pathway by orthology. The organism may not use every step.
Class: Metabolism > Energy metabolism

Cysteine biosynthesis, serine => cysteine (module M00021, complete in this genome)
Step 1: L-Serine => O-Acetyl-L-serine. L-Serine + Acetyl-CoA <=> O-Acetyl-L-serine + CoA (R00586, EC 2.3.1.30). Catalysed by serine O-acetyltransferase: L0669_12960, L0669_21045.
Step 2: O-Acetyl-L-serine + Hydrogen sulfide => L-Cysteine. O-Acetyl-L-serine + Hydrogen sulfide <=> L-Cysteine + Acetate (R00897, EC 2.5.1.47). Catalysed by cysteine synthase: cysK (L0669_21050).

Assimilatory sulfate reduction, sulfate => H2S (module M00176, partly present)
Step 1: Sulfate <=> Adenylyl sulfate. ATP + Sulfate <=> Diphosphate + Adenylyl sulfate (R00529, EC 2.7.7.4). Catalysed by sulfate adenylyltransferase subunit 1: L0669_07760; sulfate adenylyltransferase subunit 2: L0669_07755.
Step 2: Adenylyl sulfate => 3'-Phosphoadenylyl sulfate. ATP + Adenylyl sulfate <=> ADP + 3'-Phosphoadenylyl sulfate (R00509, EC 2.7.1.25). Catalysed by adenylylsulfate kinase: cysC (L0669_23400).
Step 3: 3'-Phosphoadenylyl sulfate => Sulfite. Thioredoxin + 3'-Phosphoadenylyl sulfate <=> Thioredoxin disulfide + Sulfite + Adenosine 3',5'-bisphosphate (R02021, EC 1.8.4.8). Catalysed by phosphoadenosine phosphosulfate reductase: L0669_07750.
Step 4: Sulfite <=> Hydrogen sulfide. Hydrogen sulfide + 3 NADP+ + 3 H2O <=> Sulfite + 3 NADPH + 3 H+ (R00858, EC 1.8.1.2). Catalysed by sulfite reductase (NADPH) flavoprotein alpha-component: L0669_18335.

Further reactions
- Thiosulfate => Tetrathionate. 2 Thiosulfate + Decylubiquinone <=> Tetrathionate + Decylubiquinol (R07177, EC 1.8.5.2). Catalysed by thiosulfate dehydrogenase (quinone): L0669_17940.
- 3'-Phosphoadenylyl sulfate => Adenylyl sulfate. 3'-Phosphoadenylyl sulfate + H2O <=> Adenylyl sulfate + Orthophosphate (R00508, EC 3.1.3.7). Catalysed by bifunctional oligoribonuclease and PAP phosphatase NrnA: L0669_12085.
- O-Succinyl-L-homoserine + Hydrogen sulfide => Succinate + L-Homocysteine. O-Succinyl-L-homoserine + Hydrogen sulfide <=> L-Homocysteine + Succinate (R01288, EC 2.5.1.-). Catalysed by O-succinylhomoserine sulfhydrylase: L0669_07725.
- Thiosulfate => Sulfite. Thiosulfate + Cyanide ion <=> Sulfite + Thiocyanate (R01931, EC 2.8.1.1). Catalysed by thiosulfate/3-mercaptopyruvate sulfurtransferase: L0669_13630.

Modules complete in this genome
- Cysteine biosynthesis, serine => cysteine (M00021)
